Organism: Companilactobacillus bobalius DSM 19674. Proteins placed by automatic annotation (unreviewed entries).

Member: tRNA (guanine(46)-N(7))-methyltransferase (EC 2.1.1.33). Genes: trmB (FC78_GL001330, A0A0R1KS97)
  guanosine(46) in tRNA + S-adenosyl-L-methionine = N(7)-methylguanosine(46) in tRNA + S-adenosyl-L-homocysteine [RHEA:42708]

Pathway: N(7)-methylguanine-tRNA biosynthesis (trna modification) in Companilactobacillus bobalius DSM 19674.
